Molybdopterin biosynthesis in Microbulbifer agarilyticus GP101

Genome GCF_001999945.1 (Gammaproteobacteria); 11 of 12 orthologous groups present.

- ModA, ABC-type molybdate transport system, periplasmic component (COG0725): Mag101_RS03765 (WP_077401018.1, 298 aa), Mag101_RS08305 (WP_077403377.1, 285 aa)
- ModB, ABC-type molybdate transport system, permease component (COG4149): Mag101_RS08300 (WP_077403374.1, 230 aa)
- ModC, ABC-type molybdate transport system, ATPase component (COG4148): Mag101_RS08295 (WP_077403369.1, 396 aa)
- MoaA, GTP 3',8-cyclase MoaA (COG2896; EC 4.1.99.22): Mag101_RS03865 (WP_157520148.1, 327 aa)
- MoaC, Molybdenum cofactor biosynthesis enzyme MoaC (COG0315; EC 4.6.1.17): Mag101_RS03875 (WP_077401075.1, 163 aa)
- MoaE, Molybdopterin synthase catalytic subunit MoaE (COG0314; EC 2.8.1.12): Mag101_RS03885 (WP_198040083.1, 159 aa)
- MoaD, Molybdopterin synthase sulfur carrier subunit MoaD (COG1977; EC 2.8.1.12): Mag101_RS03880 (WP_077401078.1, 82 aa)
- MobA, Molybdopterin-guanine dinucleotide biosynthesis protein A (COG0746; EC 2.7.7.77): Mag101_RS03760 (WP_077401015.1, 201 aa)
- ThiF, Molybdopterin biosynthesis adenylyltransferase (COG0476; EC 2.7.7.80): Mag101_RS12470 (WP_077405500.1, 254 aa)
- MoeA, Molybdopterin Mo-transferase (COG0303; EC 2.10.1.1): Mag101_RS03715 (WP_077400988.1, 417 aa)
- MoaB, Molybdopterin adenylyltransferase MoaB/MogA (COG0521; EC 2.7.7.75): Mag101_RS03870 (WP_077401072.1, 171 aa)
Not found in this genome: MobB (COG1763)
